Protein sumoylation in Pyricularia grisea

Class: Protein modification. Proteins placed by automatic annotation (unreviewed entries).

Other members. Genes: PgNI_08202 (A0A6P8AWP3), PgNI_05800 (A0A6P8B7X8), PgNI_04571 (A0A6P8BCS5)
